N-acetylneuraminate degradation in Mannheimia varigena USDA-ARS-USMARC-1296

Class: Amino-sugar metabolism. Proteins placed by automatic annotation (unreviewed entries).

Sub-pathway: D-fructose 6-phosphate from N-acetylneuraminate
Step 1 of 5: N-acetylneuraminate lyase (EC 4.1.3.3). Genes: nanA (X808_20970, W0QFG9)
  aceneuramate = aldehydo-N-acetyl-D-mannosamine + pyruvate [RHEA:23296]
Step 3 of 5: N-acylglucosamine-6-phosphate 2-epimerase (EC 5.1.3.9). Genes: nanE (X808_20950, W0QH70)
  an N-acyl-D-glucosamine 6-phosphate = an N-acyl-D-mannosamine 6-phosphate [RHEA:23932]
Step 5 of 5: glucosamine-6-phosphate deaminase (EC 3.5.99.6). Genes: nagB (X808_3590, W0Q8L3)
  alpha-D-glucosamine 6-phosphate + H2O = beta-D-fructose 6-phosphate + NH4(+) [RHEA:12172]
